# Aminoacyl-tRNA biosynthesis - Segatella oris
KEGG pathway poc00970
Organism: Segatella oris (Prokaryotes > Bacteria > Bacteroidota > Segatella)
Derived from the reference map by orthology, which does not show that the pathway is active here.
Class: Genetic Information Processing > Translation

[Reactions]
* L-Tyrosine => L-Tyrosyl-tRNA(Tyr). ATP + L-Tyrosine + tRNA(Tyr) <=> AMP + Diphosphate + L-Tyrosyl-tRNA(Tyr) (R02918, EC 6.1.1.1). Catalysed by tyrosyl-tRNA synthetase: tyrS (NCTC13071_00611).
* L-Alanine => L-Alanyl-tRNA. ATP + L-Alanine + tRNA(Ala) <=> AMP + Diphosphate + L-Alanyl-tRNA (R03038, EC 6.1.1.7). Catalysed by alanyl-tRNA synthetase: alaS (NCTC13071_00166).
* L-Arginine => L-Arginyl-tRNA(Arg). ATP + L-Arginine + tRNA(Arg) <=> AMP + Diphosphate + L-Arginyl-tRNA(Arg) (R03646, EC 6.1.1.19). Catalysed by arginyl-tRNA synthetase: argS (NCTC13071_00835).
* L-Asparagine => L-Asparaginyl-tRNA(Asn). ATP + L-Asparagine + tRNA(Asn) <=> AMP + Diphosphate + L-Asparaginyl-tRNA(Asn) (R03648, EC 6.1.1.22). Catalysed by asparaginyl-tRNA synthetase: asnS (NCTC13071_00307).
* L-Cysteine => L-Cysteinyl-tRNA(Cys). ATP + L-Cysteine + tRNA(Cys) <=> AMP + Diphosphate + L-Cysteinyl-tRNA(Cys) (R03650, EC 6.1.1.16). Catalysed by cysteinyl-tRNA synthetase: cysS (NCTC13071_00834).
* L-Glutamine => Glutaminyl-tRNA. ATP + L-Glutamine + tRNA(Gln) <=> AMP + Diphosphate + Glutaminyl-tRNA (R03652, EC 6.1.1.18). Catalysed by glutaminyl-tRNA synthetase: glnS (NCTC13071_01861).
* Glycine => Glycyl-tRNA(Gly). ATP + Glycine + tRNA(Gly) <=> AMP + Diphosphate + Glycyl-tRNA(Gly) (R03654, EC 6.1.1.14). Catalysed by glycyl-tRNA synthetase: glyQS (NCTC13071_00068).
* L-Histidine => L-Histidyl-tRNA(His). ATP + L-Histidine + tRNA(His) <=> AMP + Diphosphate + L-Histidyl-tRNA(His) (R03655, EC 6.1.1.21). Catalysed by histidyl-tRNA synthetase: hisS (NCTC13071_01664).
* L-Isoleucine => L-Isoleucyl-tRNA(Ile). ATP + L-Isoleucine + tRNA(Ile) <=> AMP + Diphosphate + L-Isoleucyl-tRNA(Ile) (R03656, EC 6.1.1.5). Catalysed by isoleucyl-tRNA synthetase: ileS (NCTC13071_01825).
* L-Leucine => L-Leucyl-tRNA. ATP + L-Leucine + tRNA(Leu) <=> AMP + Diphosphate + L-Leucyl-tRNA (R03657, EC 6.1.1.4). Catalysed by leucyl-tRNA synthetase: leuS (NCTC13071_00777).
* L-Lysine => L-Lysyl-tRNA. ATP + L-Lysine + tRNA(Lys) <=> AMP + Diphosphate + L-Lysyl-tRNA (R03658, EC 6.1.1.6). Catalysed by lysyl-tRNA synthetase, class II: lysU (NCTC13071_00337).
* L-Methionine => L-Methionyl-tRNA. ATP + L-Methionine + tRNA(Met) <=> AMP + Diphosphate + L-Methionyl-tRNA (R03659, EC 6.1.1.10). Catalysed by methionyl-tRNA synthetase: metG (NCTC13071_00597).
* L-Methionyl-tRNA + 10-Formyltetrahydrofolate <=> Tetrahydrofolate + N-Formylmethionyl-tRNA (R03940, EC 2.1.2.9). Catalysed by methionyl-tRNA formyltransferase: fmt (NCTC13071_01923).
* L-Phenylalanine => L-Phenylalanyl-tRNA(Phe). ATP + L-Phenylalanine + tRNA(Phe) <=> AMP + Diphosphate + L-Phenylalanyl-tRNA(Phe) (R03660, EC 6.1.1.20). Catalysed by phenylalanyl-tRNA synthetase alpha chain: pheS (NCTC13071_01536); phenylalanyl-tRNA synthetase beta chain: pheT (NCTC13071_01576).
* L-Proline => L-Prolyl-tRNA(Pro). ATP + L-Proline + tRNA(Pro) <=> AMP + Diphosphate + L-Prolyl-tRNA(Pro) (R03661, EC 6.1.1.15). Catalysed by prolyl-tRNA synthetase: proS (NCTC13071_01617).
* L-Serine => L-Seryl-tRNA(Ser). ATP + L-Serine + tRNA(Ser) <=> AMP + Diphosphate + L-Seryl-tRNA(Ser) (R03662, EC 6.1.1.11). Catalysed by seryl-tRNA synthetase: serS (NCTC13071_01677).
* L-Threonine => L-Threonyl-tRNA(Thr). ATP + L-Threonine + tRNA(Thr) <=> AMP + Diphosphate + L-Threonyl-tRNA(Thr) (R03663, EC 6.1.1.3). Catalysed by threonyl-tRNA synthetase: thrS (NCTC13071_01525).
* L-Tryptophan => L-Tryptophanyl-tRNA(Trp). ATP + L-Tryptophan + tRNA(Trp) <=> AMP + Diphosphate + L-Tryptophanyl-tRNA(Trp) (R03664, EC 6.1.1.2). Catalysed by tryptophanyl-tRNA synthetase: trpS2 (NCTC13071_00306).
* L-Valine => L-Valyl-tRNA(Val). ATP + L-Valine + tRNA(Val) <=> AMP + Diphosphate + L-Valyl-tRNA(Val) (R03665, EC 6.1.1.9). Catalysed by valyl-tRNA synthetase: valS (NCTC13071_01639).
* L-Aspartate => L-Aspartyl-tRNA(Asp). tRNA(Asp) + L-Aspartate + ATP <=> L-Aspartyl-tRNA(Asp) + Diphosphate + AMP (R05577, EC 6.1.1.12). Catalysed by aspartyl-tRNA synthetase: aspS (NCTC13071_01761).
* L-Glutamate => L-Glutamyl-tRNA(Glu). tRNA(Glu) + L-Glutamate + ATP <=> L-Glutamyl-tRNA(Glu) + Diphosphate + AMP (R05578, EC 6.1.1.17). Catalysed by glutamyl-tRNA synthetase: gltX (NCTC13071_02496).
* L-Serine => L-Seryl-tRNA(Sec). ATP + L-Serine + tRNA(Sec) <=> AMP + Diphosphate + L-Seryl-tRNA(Sec) (R08218, EC 6.1.1.11). Catalysed by seryl-tRNA synthetase: serS.

[Other genes on the map]
* NCTC13071_00382: tRNA-Ala [K14218]
* NCTC13071_01037: tRNA-Ala [K14218]
* NCTC13071_02141: tRNA-Ala [K14218]
* NCTC13071_02524: tRNA-Ala [K14218]
* NCTC13071_02769: tRNA-Ala [K14218]
* NCTC13071_00315: tRNA-Arg [K14219]
* NCTC13071_00619: tRNA-Arg [K14219]
* NCTC13071_01204: tRNA-Arg [K14219]
* NCTC13071_01205: tRNA-Arg [K14219]
* NCTC13071_01473: tRNA-Arg [K14219]
* NCTC13071_02634: tRNA-Asn [K14220]
* NCTC13071_01300: tRNA-Asp [K14221]
* NCTC13071_01301: tRNA-Asp [K14221]
* NCTC13071_01446: tRNA-Cys [K14222]
* NCTC13071_00057: tRNA-Gln [K14223]
* NCTC13071_00609: tRNA-Gln [K14223]
* NCTC13071_01659: tRNA-Glu [K14224]
* NCTC13071_02588: tRNA-Glu [K14224]
* NCTC13071_00811: tRNA-Gly [K14225]
* NCTC13071_01046: tRNA-Gly [K14225]
* NCTC13071_01049: tRNA-Gly [K14225]
* NCTC13071_01610: tRNA-Gly [K14225]
* NCTC13071_02510: tRNA-Gly [K14225]
* NCTC13071_02724: tRNA-His [K14226]
* NCTC13071_00383: tRNA-Ile [K14227]
* NCTC13071_01036: tRNA-Ile [K14227]
* NCTC13071_02142: tRNA-Ile [K14227]
* NCTC13071_02525: tRNA-Ile [K14227]
* NCTC13071_02768: tRNA-Ile [K14227]
* NCTC13071_00061: tRNA-Leu [K14228]
* NCTC13071_00757: tRNA-Leu [K14228]
* NCTC13071_00810: tRNA-Leu [K14228]
* NCTC13071_01047: tRNA-Ser [K14228]
* NCTC13071_01048: tRNA-Leu [K14228]
* NCTC13071_01612: tRNA-Lys [K14229]
* NCTC13071_01613: tRNA-Lys [K14229]
* NCTC13071_02267: tRNA-Lys [K14229]
* NCTC13071_00418: tRNA-Met [K14230]
* NCTC13071_02108: tRNA-Met [K14230]
* NCTC13071_02330: tRNA-Met [K14230]
* NCTC13071_01953: tRNA-Phe [K14231]
* NCTC13071_02555: tRNA-Phe [K14231]
* NCTC13071_00722: tRNA-Pro [K14232]
* NCTC13071_01864: tRNA-Pro [K14232]
* NCTC13071_01865: tRNA-Pro [K14232]
* NCTC13071_02554: tRNA-Pro [K14232]
* NCTC13071_01200: tRNA-Ser [K14233]
* NCTC13071_01658: tRNA-Ser [K14233]
* NCTC13071_01783: tRNA-Ser [K14233]
* NCTC13071_01877: tRNA-Ser [K14233]
* NCTC13071_01609: tRNA-Thr [K14234]
* NCTC13071_02017: tRNA-Thr [K14234]
* NCTC13071_02508: tRNA-Thr [K14234]
* NCTC13071_02511: tRNA-Thr [K14234]
* NCTC13071_02513: tRNA-Trp [K14235]
* NCTC13071_00260: tRNA-Tyr [K14236]
* NCTC13071_02509: tRNA-Tyr [K14236]
* NCTC13071_00261: tRNA-Val [K14237]
* NCTC13071_00698: tRNA-Val [K14237]
* NCTC13071_00699: tRNA-Val [K14237]
